Glycerophospholipid metabolism in Butyrivibrio fibrisolvens 16 4 (part 2 of 2)
Subsystem of AGORA2 Butyrivibrio fibrisolvens 16 4, a genome-scale metabolic model of Butyrivibrio fibrisolvens 16 4, version 2.01. It holds 143 reactions and 16 genes.

70. phosphatidylglycerol phosphate phosphatase (n-C14:0) (PGPP120), EC 3.1.3.27
   H2O + Phosphatidylglycerophosphate (didodecanoyl, n-C12:0) => Phosphatidylglycerol (didodecanoyl, n-C12:0) + phosphate  (cytosol)
   Genes: 657324.3.peg.2882

71. Phosphatidylserine syntase (n-C12:0) (PSSA120), EC 2.7.8.8
   CDP-1,2-didodecanoylglycerol + L-serine => CMP + H+ + phosphatidylserine (didodecanoyl, n-C12:0)  (cytosol)
   Genes: 657324.3.peg.2537

72. Lysophospholipase L1 (2-acylglycerophosphotidate, n-C12:0) (LPLIPAL1A120), EC 3.1.1.5
   1-acyl-sn-glycerol 3-phosphate(2-) + H2O => laurate + Glycerol 3-phosphate + H+  (cytosol)
   Genes: 657324.3.peg.45 or 657324.3.peg.669

73. glycerol-3-phosphate acyltransferase (C14:0) (G3PAT140), EC 2.3.1.15
   Glycerol 3-phosphate + Myristoyl-ACP (n-C14:0ACP) => 1-tetradecanoyl-sn-glycerol 3-phosphate + acyl carrier protein  (cytosol)
   Genes: 657324.3.peg.1815 and 657324.3.peg.1849 and 657324.3.peg.1850

74. 1-tetradecanoyl-sn-glycerol 3-phosphate O-acyltransferase (n-C14:0) (AGPAT140), EC 2.3.1.51
   1-tetradecanoyl-sn-glycerol 3-phosphate + Myristoyl-ACP (n-C14:0ACP) => acyl carrier protein + 1,2-ditetradecanoyl-sn-glycerol 3-phosphate  (cytosol)
   Genes: 657324.3.peg.1685 or 657324.3.peg.240

75. Lysophospholipase L1 (2-acylglycerophosphotidate, n-C14:0) (LPLIPAL1A140), EC 3.1.1.5
   1-tetradecanoyl-sn-glycerol 3-phosphate + H2O => Glycerol 3-phosphate + H+ + tetradecanoate (n-C14:0)  (cytosol)
   Genes: 657324.3.peg.45 or 657324.3.peg.669

76. glycerol-3-phosphate acyltransferase (C14:1) (G3PAT141), EC 2.3.1.15
   Glycerol 3-phosphate + cis-tetradec-7-enoyl-[acyl-carrier protein] (n-C14:1) => 1-tetradec-7-enoyl-sn-glycerol 3-phosphate + acyl carrier protein  (cytosol)
   Genes: 657324.3.peg.1815 and 657324.3.peg.1849 and 657324.3.peg.1850

77. 1-tetradec-7-enoyl-sn-glycerol 3-phosphate O-acyltransferase (n-C14:1) (AGPAT141), EC 2.3.1.51
   1-tetradec-7-enoyl-sn-glycerol 3-phosphate + cis-tetradec-7-enoyl-[acyl-carrier protein] (n-C14:1) => acyl carrier protein + 1,2-ditetradec-7-enoyl-sn-glycerol 3-phosphate  (cytosol)
   Genes: 657324.3.peg.1685 or 657324.3.peg.240

78. CDP-diacylglycerol synthetase (n-C14:1) (DASYN141), EC 2.7.7.41
   CTP + H+ + 1,2-ditetradec-7-enoyl-sn-glycerol 3-phosphate => CDP-1,2-ditetradec-7-enoylglycerol + Diphosphate  (cytosol)
   Genes: 657324.3.peg.1871

79. Phosphatidylglycerol synthase (n-C14:1) (PGSA141), EC 2.7.8.5
   CDP-1,2-ditetradec-7-enoylglycerol + Glycerol 3-phosphate => CMP + H+ + Phosphatidylglycerophosphate (ditetradec-7-enoyl, n-C14:1)  (cytosol)
   Genes: 657324.3.peg.1647

80. phosphatidylglycerol phosphate phosphatase (n-C14:1) (PGPP141), EC 3.1.3.27
   H2O + Phosphatidylglycerophosphate (ditetradec-7-enoyl, n-C14:1) => Phosphatidylglycerol (ditetradec-7-enoyl, n-C14:1) + phosphate  (cytosol)
   Genes: 657324.3.peg.2882

81. Phosphatidylserine syntase (n-C14:1) (PSSA141), EC 2.7.8.8
   CDP-1,2-ditetradec-7-enoylglycerol + L-serine => CMP + H+ + phosphatidylserine (ditetradec-7-enoyl, n-C14:1)  (cytosol)
   Genes: 657324.3.peg.2537

82. Lysophospholipase L1 (2-acylglycerophosphotidate, n-C14:1) (LPLIPAL1A141), EC 3.1.1.5
   1-tetradec-7-enoyl-sn-glycerol 3-phosphate + H2O => Glycerol 3-phosphate + H+ + tetradecenoate (n-C14:1)  (cytosol)
   Genes: 657324.3.peg.45 or 657324.3.peg.669

83. glycerol-3-phosphate acyltransferase (C16:0) (G3PAT160), EC 2.3.1.15
   Glycerol 3-phosphate + Palmitoyl-ACP (n-C16:0ACP) => 1-hexadecanoyl-sn-glycerol 3-phosphate + acyl carrier protein  (cytosol)
   Genes: 657324.3.peg.1815 and 657324.3.peg.1849 and 657324.3.peg.1850

84. 1-hexadecanoyl-sn-glycerol 3-phosphate O-acyltransferase (n-C16:0) (AGPAT160), EC 2.3.1.51
   1-hexadecanoyl-sn-glycerol 3-phosphate + Palmitoyl-ACP (n-C16:0ACP) => acyl carrier protein + 1,2-dihexadecanoyl-sn-glycerol 3-phosphate  (cytosol)
   Genes: 657324.3.peg.1685 or 657324.3.peg.240

85. Lysophospholipase L1 (2-acylglycerophosphotidate, n-C16:0) (LPLIPAL1A160), EC 3.1.1.5
   1-hexadecanoyl-sn-glycerol 3-phosphate + H2O => Glycerol 3-phosphate + H+ + Hexadecanoate (n-C16:0)  (cytosol)
   Genes: 657324.3.peg.45 or 657324.3.peg.669

86. glycerol-3-phosphate acyltransferase (C16:1) (G3PAT161), EC 2.3.1.15
   Glycerol 3-phosphate + cis-hexadec-9-enoyl-[acyl-carrier protein] (n-C16:1) => 1-hexadec-9-enoyl-sn-glycerol 3-phosphate + acyl carrier protein  (cytosol)
   Genes: 657324.3.peg.1815 and 657324.3.peg.1849 and 657324.3.peg.1850

87. 1-hexadec-7-enoyl-sn-glycerol 3-phosphate O-acyltransferase (n-C16:1) (AGPAT161), EC 2.3.1.51
   1-hexadec-9-enoyl-sn-glycerol 3-phosphate + cis-hexadec-9-enoyl-[acyl-carrier protein] (n-C16:1) => acyl carrier protein + 1,2-dihexadec-9-enoyl-sn-glycerol 3-phosphate  (cytosol)
   Genes: 657324.3.peg.1685 or 657324.3.peg.240

88. CDP-diacylglycerol synthetase (n-C16:1) (DASYN161), EC 2.7.7.41
   CTP + H+ + 1,2-dihexadec-9-enoyl-sn-glycerol 3-phosphate => CDP-1,2-dihexadec-9-enoylglycerol + Diphosphate  (cytosol)
   Genes: 657324.3.peg.1871

89. Phosphatidylglycerol synthase (n-C16:1) (PGSA161), EC 2.7.8.5
   CDP-1,2-dihexadec-9-enoylglycerol + Glycerol 3-phosphate => CMP + H+ + Phosphatidylglycerophosphate (dihexadec-9-enoyl, n-C16:1)  (cytosol)
   Genes: 657324.3.peg.1647

90. phosphatidylglycerol phosphate phosphatase (n-C16:1) (PGPP161), EC 3.1.3.27
   H2O + Phosphatidylglycerophosphate (dihexadec-9-enoyl, n-C16:1) => Phosphatidylglycerol (dihexadec-9-enoyl, n-C16:1) + phosphate  (cytosol)
   Genes: 657324.3.peg.2882

91. Phosphatidylserine syntase (n-C16:1) (PSSA161), EC 2.7.8.8
   CDP-1,2-dihexadec-9-enoylglycerol + L-serine => CMP + H+ + phosphatidylserine (dihexadec-9-enoyl, n-C16:1)  (cytosol)
   Genes: 657324.3.peg.2537

92. Lysophospholipase L1 (2-acylglycerophosphotidate, n-C16:1) (LPLIPAL1A161), EC 3.1.1.5
   1-hexadec-9-enoyl-sn-glycerol 3-phosphate + H2O => Glycerol 3-phosphate + H+ + Hexadecenoate (n-C16:1)  (cytosol)
   Genes: 657324.3.peg.45 or 657324.3.peg.669

93. glycerol-3-phosphate acyltransferase (C18:0) (G3PAT180), EC 2.3.1.15
   Glycerol 3-phosphate + Octadecanoyl-ACP (n-C18:0ACP) => 1-octadecanoyl-sn-glycerol 3-phosphate + acyl carrier protein  (cytosol)
   Genes: 657324.3.peg.1815 and 657324.3.peg.1849 and 657324.3.peg.1850

94. 1-octadecanoyl-sn-glycerol 3-phosphate O-acyltransferase (n-C18:0) (AGPAT180), EC 2.3.1.51
   1-octadecanoyl-sn-glycerol 3-phosphate + Octadecanoyl-ACP (n-C18:0ACP) => acyl carrier protein + 1,2-dioctadecanoyl-sn-glycerol 3-phosphate  (cytosol)
   Genes: 657324.3.peg.1685 or 657324.3.peg.240

95. Lysophospholipase L1 (2-acylglycerophosphotidate, n-C18:0) (LPLIPAL1A180), EC 3.1.1.5
   1-octadecanoyl-sn-glycerol 3-phosphate + H2O => Glycerol 3-phosphate + H+ + octadecanoate (n-C18:0)  (cytosol)
   Genes: 657324.3.peg.45 or 657324.3.peg.669

96. glycerol-3-phosphate acyltransferase (C18:1) (G3PAT181), EC 2.3.1.15
   Glycerol 3-phosphate + cis-octadec-11-enoyl-[acyl-carrier protein] (n-C18:1) => 1-octadec-11-enoyl-sn-glycerol 3-phosphate + acyl carrier protein  (cytosol)
   Genes: 657324.3.peg.1815 and 657324.3.peg.1849 and 657324.3.peg.1850

97. 1-octadec-7-enoyl-sn-glycerol 3-phosphate O-acyltransferase (n-C18:1) (AGPAT181), EC 2.3.1.51
   1-octadec-11-enoyl-sn-glycerol 3-phosphate + cis-octadec-11-enoyl-[acyl-carrier protein] (n-C18:1) => acyl carrier protein + 1,2-dioctadec-11-enoyl-sn-glycerol 3-phosphate  (cytosol)
   Genes: 657324.3.peg.1685 or 657324.3.peg.240

98. CDP-diacylglycerol synthetase (n-C18:1) (DASYN181), EC 2.7.7.41
   CTP + H+ + 1,2-dioctadec-11-enoyl-sn-glycerol 3-phosphate => CDP-1,2-dioctadec-11-enoylglycerol + Diphosphate  (cytosol)
   Genes: 657324.3.peg.1871

99. Phosphatidylglycerol synthase (n-C18:1) (PGSA181), EC 2.7.8.5
   CDP-1,2-dioctadec-11-enoylglycerol + Glycerol 3-phosphate => CMP + H+ + Phosphatidylglycerophosphate (dioctadec-11-enoyl, n-C18:1)  (cytosol)
   Genes: 657324.3.peg.1647

100. phosphatidylglycerol phosphate phosphatase (n-C18:1) (PGPP181), EC 3.1.3.27
   H2O + Phosphatidylglycerophosphate (dioctadec-11-enoyl, n-C18:1) => Phosphatidylglycerol (dioctadec-11-enoyl, n-C18:1) + phosphate  (cytosol)
   Genes: 657324.3.peg.2882

101. Phosphatidylserine syntase (n-C18:1) (PSSA181), EC 2.7.8.8
   CDP-1,2-dioctadec-11-enoylglycerol + L-serine => CMP + H+ + phosphatidylserine (dioctadec-11-enoyl, n-C18:1)  (cytosol)
   Genes: 657324.3.peg.2537

102. Lysophospholipase L1 (2-acylglycerophosphotidate, n-C18:1) (LPLIPAL1A181), EC 3.1.1.5
   1-octadec-11-enoyl-sn-glycerol 3-phosphate + H2O => Glycerol 3-phosphate + H+ + octadecenoate (n-C18:1)  (cytosol)
   Genes: 657324.3.peg.45 or 657324.3.peg.669

103. glycerol-3-phosphate cytidylyltransferase (G3PCT), EC 2.7.7.39
   CTP + Glycerol 3-phosphate + H+ => CDPglycerol + Diphosphate  (cytosol)

104. Glycerol-3-Phosphate Dehydrogenase (NAD) (G3PD1), EC 1.1.1.94
   Glycerol 3-phosphate + NAD+ <=> Dihydroxyacetone phosphate + H+ + NADH  (cytosol)
   Genes: 657324.3.peg.1814

105. glycerol-3-phosphate dehydrogenase (NADP) (G3PD2), EC 1.1.1.94
   Glycerol 3-phosphate + NADP+ => Dihydroxyacetone phosphate + H+ + NADPH  (cytosol)
   Genes: 657324.3.peg.1814

106. Lysophospholipase L1 (2-acylglycerophosphoethanolamine, n-C12:0) (LPLIPAL1E120), EC 3.1.1.5
   1-Acyl-sn-glycero-3-phosphoethanolamine (n-C12:0) + H2O => laurate + sn-Glycero-3-phosphoethanolamine + H+  (cytosol)
   Genes: 657324.3.peg.45 or 657324.3.peg.669

107. Glycerophosphodiester phosphodiesterase (Glycerophosphoethanolamine) (GPDDA2), EC 3.1.4.46
   sn-Glycero-3-phosphoethanolamine + H2O => Ethanolamine + Glycerol 3-phosphate + H+  (cytosol)
   Genes: 657324.3.peg.2424 or 657324.3.peg.46

108. Lysophospholipase L1 (2-acylglycerophosphoethanolamine, n-C14:0) (LPLIPAL1E140), EC 3.1.1.5
   1-Acyl-sn-glycero-3-phosphoethanolamine (n-C14:0) + H2O => sn-Glycero-3-phosphoethanolamine + H+ + tetradecanoate (n-C14:0)  (cytosol)
   Genes: 657324.3.peg.45 or 657324.3.peg.669

109. Lysophospholipase L1 (2-acylglycerophosphoethanolamine, n-C14:1) (LPLIPAL1E141), EC 3.1.1.5
   1-Acyl-sn-glycero-3-phosphoethanolamine (n-C14:1) + H2O => sn-Glycero-3-phosphoethanolamine + H+ + tetradecenoate (n-C14:1)  (cytosol)
   Genes: 657324.3.peg.45 or 657324.3.peg.669

110. Lysophospholipase L1 (2-acylglycerophosphoethanolamine, n-C16:0) (LPLIPAL1E160), EC 3.1.1.5
   1-Acyl-sn-glycero-3-phosphoethanolamine (n-C16:0) + H2O => sn-Glycero-3-phosphoethanolamine + H+ + Hexadecanoate (n-C16:0)  (cytosol)
   Genes: 657324.3.peg.45 or 657324.3.peg.669

111. Lysophospholipase L1 (2-acylglycerophosphoethanolamine, n-C16:1) (LPLIPAL1E161), EC 3.1.1.5
   1-Acyl-sn-glycero-3-phosphoethanolamine (n-C16:1) + H2O => sn-Glycero-3-phosphoethanolamine + H+ + Hexadecenoate (n-C16:1)  (cytosol)
   Genes: 657324.3.peg.45 or 657324.3.peg.669

112. Lysophospholipase L1 (2-acylglycerophosphoethanolamine, n-C18:0) (LPLIPAL1E180), EC 3.1.1.5
   1-Acyl-sn-glycero-3-phosphoethanolamine (n-C18:0) + H2O => sn-Glycero-3-phosphoethanolamine + H+ + octadecanoate (n-C18:0)  (cytosol)
   Genes: 657324.3.peg.45 or 657324.3.peg.669

113. Lysophospholipase L1 (2-acylglycerophosphoethanolamine, n-C18:1) (LPLIPAL1E181), EC 3.1.1.5
   1-Acyl-sn-glycero-3-phosphoethanolamine (n-C18:1) + H2O => sn-Glycero-3-phosphoethanolamine + H+ + octadecenoate (n-C18:1)  (cytosol)
   Genes: 657324.3.peg.45 or 657324.3.peg.669

114. Lysophospholipase L1 (2-acylglycerophosphoglycerol, n-C12:0) (LPLIPAL1G120), EC 3.1.1.5
   1-Acyl-sn-glycero-3-phosphoglycerol (n-C12:0) + H2O => laurate + Glycerophosphoglycerol + H+  (cytosol)
   Genes: 657324.3.peg.45 or 657324.3.peg.669

115. Glycerophosphodiester phosphodiesterase (Glycerophosphoglycerol) (GPDDA4), EC 3.1.4.46
   Glycerophosphoglycerol + H2O => Glycerol 3-phosphate + Glycerol + H+  (cytosol)
   Genes: 657324.3.peg.2424 or 657324.3.peg.46

116. Glycerol Kinase (GLYK), EC 2.7.1.30
   ATP + Glycerol => ADP + Glycerol 3-phosphate + H+  (cytosol)
   Genes: 657324.3.peg.89

117. Lysophospholipase L1 (2-acylglycerophosphoglycerol, n-C14:0) (LPLIPAL1G140), EC 3.1.1.5
   1-Acyl-sn-glycero-3-phosphoglycerol (n-C14:0) + H2O => Glycerophosphoglycerol + H+ + tetradecanoate (n-C14:0)  (cytosol)
   Genes: 657324.3.peg.45 or 657324.3.peg.669

118. Lysophospholipase L1 (2-acylglycerophosphoglycerol, n-C14:1) (LPLIPAL1G141), EC 3.1.1.5
   1-Acyl-sn-glycero-3-phosphoglycerol (n-C14:1) + H2O => Glycerophosphoglycerol + H+ + tetradecenoate (n-C14:1)  (cytosol)
   Genes: 657324.3.peg.45 or 657324.3.peg.669

119. Lysophospholipase L1 (2-acylglycerophosphoglycerol, n-C16:0) (LPLIPAL1G160), EC 3.1.1.5
   1-Acyl-sn-glycero-3-phosphoglycerol (n-C16:0) + H2O => Glycerophosphoglycerol + H+ + Hexadecanoate (n-C16:0)  (cytosol)
   Genes: 657324.3.peg.45 or 657324.3.peg.669

120. Lysophospholipase L1 (2-acylglycerophosphoglycerol, n-C16:1) (LPLIPAL1G161), EC 3.1.1.5
   1-Acyl-sn-glycero-3-phosphoglycerol (n-C16:1) + H2O => Glycerophosphoglycerol + H+ + Hexadecenoate (n-C16:1)  (cytosol)
   Genes: 657324.3.peg.45 or 657324.3.peg.669

121. Lysophospholipase L1 (2-acylglycerophosphoglycerol, n-C18:0) (LPLIPAL1G180), EC 3.1.1.5
   1-Acyl-sn-glycero-3-phosphoglycerol (n-C18:0) + H2O => Glycerophosphoglycerol + H+ + octadecanoate (n-C18:0)  (cytosol)
   Genes: 657324.3.peg.45 or 657324.3.peg.669

122. Lysophospholipase L1 (2-acylglycerophosphoglycerol, n-C18:1) (LPLIPAL1G181), EC 3.1.1.5
   1-Acyl-sn-glycero-3-phosphoglycerol (n-C18:1) + H2O => Glycerophosphoglycerol + H+ + octadecenoate (n-C18:1)  (cytosol)
   Genes: 657324.3.peg.45 or 657324.3.peg.669

123. Lysophospholipase L2 (2-acylglycerophosphotidate, n-C12:0) (LPLIPAL2A120), EC 3.1.1.5
   2-dodecanoyl-sn-glycerol 3-phosphate + H2O => laurate + Glycerol 3-phosphate + 2 H+  (cytosol)
   Genes: 657324.3.peg.45 or 657324.3.peg.669

124. Lysophospholipase L2 (2-acylglycerophosphotidate, n-C14:0) (LPLIPAL2A140), EC 3.1.1.5
   2-tetradecanoyl-sn-glycerol 3-phosphate + H2O => Glycerol 3-phosphate + 2 H+ + tetradecanoate (n-C14:0)  (cytosol)
   Genes: 657324.3.peg.45 or 657324.3.peg.669

125. Lysophospholipase L2 (2-acylglycerophosphotidate, n-C14:1) (LPLIPAL2A141), EC 3.1.1.5
   2-tetradec-7-enoyl-sn-glycerol 3-phosphate + H2O => Glycerol 3-phosphate + 2 H+ + tetradecenoate (n-C14:1)  (cytosol)
   Genes: 657324.3.peg.45 or 657324.3.peg.669

126. Lysophospholipase L2 (2-acylglycerophosphotidate, n-C16:0) (LPLIPAL2A160), EC 3.1.1.5
   2-hexadecanoyl-sn-glycerol 3-phosphate + H2O => Glycerol 3-phosphate + 2 H+ + Hexadecanoate (n-C16:0)  (cytosol)
   Genes: 657324.3.peg.45 or 657324.3.peg.669

127. Lysophospholipase L2 (2-acylglycerophosphotidate, n-C16:1) (LPLIPAL2A161), EC 3.1.1.5
   2-hexadec-9-enoyl-sn-glycerol 3-phosphate + H2O => Glycerol 3-phosphate + 2 H+ + Hexadecenoate (n-C16:1)  (cytosol)
   Genes: 657324.3.peg.45 or 657324.3.peg.669

128. Lysophospholipase L2 (2-acylglycerophosphotidate, n-C18:0) (LPLIPAL2A180), EC 3.1.1.5
   2-octadecanoyl-sn-glycerol 3-phosphate + H2O => Glycerol 3-phosphate + 2 H+ + octadecanoate (n-C18:0)  (cytosol)
   Genes: 657324.3.peg.45 or 657324.3.peg.669

129. Lysophospholipase L2 (2-acylglycerophosphotidate, n-C18:1) (LPLIPAL2A181), EC 3.1.1.5
   2-octadec-11-enoyl-sn-glycerol 3-phosphate + H2O => Glycerol 3-phosphate + 2 H+ + octadecenoate (n-C18:1)  (cytosol)
   Genes: 657324.3.peg.45 or 657324.3.peg.669

130. Lysophospholipase L2 (2-acylglycerophosphoethanolamine, n-C12:0) (LPLIPAL2E120), EC 3.1.1.5
   2-Acyl-sn-glycero-3-phosphoethanolamine (n-C12:0) + H2O => laurate + sn-Glycero-3-phosphoethanolamine + H+  (cytosol)
   Genes: 657324.3.peg.45 or 657324.3.peg.669

131. Lysophospholipase L2 (2-acylglycerophosphoethanolamine, n-C14:0) (LPLIPAL2E140), EC 3.1.1.5
   2-Acyl-sn-glycero-3-phosphoethanolamine (n-C14:0) + H2O => sn-Glycero-3-phosphoethanolamine + H+ + tetradecanoate (n-C14:0)  (cytosol)
   Genes: 657324.3.peg.45 or 657324.3.peg.669

132. Lysophospholipase L2 (2-acylglycerophosphoethanolamine, n-C14:1) (LPLIPAL2E141), EC 3.1.1.5
   2-Acyl-sn-glycero-3-phosphoethanolamine (n-C14:1) + H2O => sn-Glycero-3-phosphoethanolamine + H+ + tetradecenoate (n-C14:1)  (cytosol)
   Genes: 657324.3.peg.45 or 657324.3.peg.669

133. Lysophospholipase L2 (2-acylglycerophosphoethanolamine, n-C16:0) (LPLIPAL2E160), EC 3.1.1.5
   2-Acyl-sn-glycero-3-phosphoethanolamine (n-C16:0) + H2O => sn-Glycero-3-phosphoethanolamine + H+ + Hexadecanoate (n-C16:0)  (cytosol)
   Genes: 657324.3.peg.45 or 657324.3.peg.669

134. Lysophospholipase L2 (2-acylglycerophosphoethanolamine, n-C16:1) (LPLIPAL2E161), EC 3.1.1.5
   2-Acyl-sn-glycero-3-phosphoethanolamine (n-C16:1) + H2O => sn-Glycero-3-phosphoethanolamine + H+ + Hexadecenoate (n-C16:1)  (cytosol)
   Genes: 657324.3.peg.45 or 657324.3.peg.669

135. Lysophospholipase L2 (2-acylglycerophosphoethanolamine, n-C18:0) (LPLIPAL2E180), EC 3.1.1.5
   2-Acyl-sn-glycero-3-phosphoethanolamine (n-C18:0) + H2O => sn-Glycero-3-phosphoethanolamine + H+ + octadecanoate (n-C18:0)  (cytosol)
   Genes: 657324.3.peg.45 or 657324.3.peg.669

136. Lysophospholipase L2 (2-acylglycerophosphoethanolamine, n-C18:1) (LPLIPAL2E181), EC 3.1.1.5
   2-Acyl-sn-glycero-3-phosphoethanolamine (n-C18:1) + H2O => sn-Glycero-3-phosphoethanolamine + H+ + octadecenoate (n-C18:1)  (cytosol)
   Genes: 657324.3.peg.45 or 657324.3.peg.669

137. Lysophospholipase L2 (2-acylglycerophosphoglycerol, n-C12:0) (LPLIPAL2G120), EC 3.1.1.5
   2-Acyl-sn-glycero-3-phosphoglycerol (n-C12:0) + H2O => laurate + Glycerophosphoglycerol + H+  (cytosol)
   Genes: 657324.3.peg.45 or 657324.3.peg.669

138. Lysophospholipase L2 (2-acylglycerophosphoglycerol, n-C14:0) (LPLIPAL2G140), EC 3.1.1.5
   2-Acyl-sn-glycero-3-phosphoglycerol (n-C14:0) + H2O => Glycerophosphoglycerol + H+ + tetradecanoate (n-C14:0)  (cytosol)
   Genes: 657324.3.peg.45 or 657324.3.peg.669

139. Lysophospholipase L2 (2-acylglycerophosphoglycerol, n-C14:1) (LPLIPAL2G141), EC 3.1.1.5
   2-Acyl-sn-glycero-3-phosphoglycerol (n-C14:1) + H2O => Glycerophosphoglycerol + H+ + tetradecenoate (n-C14:1)  (cytosol)
   Genes: 657324.3.peg.45 or 657324.3.peg.669

140. Lysophospholipase L2 (2-acylglycerophosphoglycerol, n-C16:0) (LPLIPAL2G160), EC 3.1.1.5
   2-Acyl-sn-glycero-3-phosphoglycerol (n-C16:0) + H2O => Glycerophosphoglycerol + H+ + Hexadecanoate (n-C16:0)  (cytosol)
   Genes: 657324.3.peg.45 or 657324.3.peg.669

141. Lysophospholipase L2 (2-acylglycerophosphoglycerol, n-C16:1) (LPLIPAL2G161), EC 3.1.1.5
   2-Acyl-sn-glycero-3-phosphoglycerol (n-C16:1) + H2O => Glycerophosphoglycerol + H+ + Hexadecenoate (n-C16:1)  (cytosol)
   Genes: 657324.3.peg.45 or 657324.3.peg.669

142. Lysophospholipase L2 (2-acylglycerophosphoglycerol, n-C18:0) (LPLIPAL2G180), EC 3.1.1.5
   2-Acyl-sn-glycero-3-phosphoglycerol (n-C18:0) + H2O => Glycerophosphoglycerol + H+ + octadecanoate (n-C18:0)  (cytosol)
   Genes: 657324.3.peg.45 or 657324.3.peg.669

143. Lysophospholipase L2 (2-acylglycerophosphoglycerol, n-C18:1) (LPLIPAL2G181), EC 3.1.1.5
   2-Acyl-sn-glycero-3-phosphoglycerol (n-C18:1) + H2O => Glycerophosphoglycerol + H+ + octadecenoate (n-C18:1)  (cytosol)
   Genes: 657324.3.peg.45 or 657324.3.peg.669